MapMan bin: Chromatin organisation > nucleosome remodeling > other chromatin remodeling activities > Rad54-like group
Species: Utricularia gibba
Database: MapMan bin assignment (PLAZA 5.0)
Identifier: 12.4.8.1
Parent bin: Chromatin organisation > nucleosome remodeling > other chromatin remodeling activities
Child terms with annotated genes: Chromatin organisation > nucleosome remodeling > other chromatin remodeling activities > Rad54-like group > chromatin remodeling factor (RAD54) (1)

Chromatin organisation > nucleosome remodeling > other chromatin remodeling activities > Rad54-like group > chromatin remodeling factor (RAD54) (1):
- unitig_0.g82
